Pathway: Teichoic acid biosynthesis - Bordetella hinzii
KEGG pathway bhz00552
Organism: Bordetella hinzii (Prokaryotes > Bacteria > Betaproteobacteria > Bordetella)
The steps and any description are KEGG's general ones. This genome's genes are matched to them by orthology.
Class: Metabolism > Glycan biosynthesis and metabolism

Teichoic acids (TAs) are a class of cell surface glycopolymers found in the cell wall of Gram-positive bacteria. They are anionic polymers consisting of glycerol phosphate (GroP) or ribitol phosphate (RboP) repeat units linked by phosphodiester bonds. There are two types of teichoic acids: wall teichoic acid (WTA), which is attached to peptidoglycan by a disaccharide linkage unit, and lipoteichoic acid (LTA), which is attached to the plasma membrane by the Glc-DAG anchor. The repat units of both WTA and LTA may further be modified by glycosyl residues and/or D-alanine esters, generating structural variations.

## Reactions
* di-trans,poly-cis-Undecaprenyl diphosphate => di-trans,poly-cis-Undecaprenyl phosphate. di-trans,poly-cis-Undecaprenyl diphosphate + H2O <=> di-trans,poly-cis-Undecaprenyl phosphate + Orthophosphate (R05627, EC 3.6.1.27). Catalysed by undecaprenyl-diphosphatase: uppP (ACR54_01218).
* D-Alanine + (DAG)1 (Glc)2 (GlcNAc)1 (Gro)2 (*)1 (P)2 => (Ala)1 (DAG)1 (Glc)2 (GlcNAc)1 (Gro)2 (*)1 (P)2. ATP + D-Alanine + G13185 <=> AMP + Diphosphate + G13186 (R12812, EC 6.1.1.13). Catalysed by D-alanine--poly(phosphoribitol) ligase subunit 1: dltA (ACR54_04106); membrane protein involved in D-alanine export: patA_2 (ACR54_04107); D-alanine transfer protein: ACR54_02800, ACR54_04109; D-alanine--poly(phosphoribitol) ligase subunit 2: ACR54_04110.
* D-Alanine + (DAG)1 (Gal)2 (Glc)1 (Gro)2 (*)1 (P)2 => (Ala)1 (DAG)1 (Gal)2 (Glc)1 (Gro)2 (*)1 (P)2. ATP + D-Alanine + G13192 <=> AMP + Diphosphate + G13193 (R12904, EC 6.1.1.13). Catalysed by D-alanine--poly(phosphoribitol) ligase subunit 1: dltA; membrane protein involved in D-alanine export: patA_2; D-alanine transfer protein: ACR54_02800, ACR54_04109; D-alanine--poly(phosphoribitol) ligase subunit 2: ACR54_04110.
* D-Alanine + alpha-Glycosylated WTA => (Ala)1 (Glc)1 (GlcNAc)1 (Gro)2 (ManNAc)1 (*)1 (P)2 (PP-Und)1. ATP + D-Alanine + alpha-Glycosylated WTA <=> AMP + Diphosphate + G13180 (R12863, EC 6.1.1.13). Catalysed by D-alanine--poly(phosphoribitol) ligase subunit 1: dltA; membrane protein involved in D-alanine export: patA_2; D-alanine transfer protein: ACR54_02800, ACR54_04109; D-alanine--poly(phosphoribitol) ligase subunit 2: ACR54_04110.
* D-Alanine + beta-Glycosylated WTA => (Ala)1 (Glc)1 (GlcNAc)1 (Gro)1 (ManNAc)1 (Rib-ol)2 (*)1 (P)3 (PP-Und)1. ATP + D-Alanine + beta-Glycosylated WTA <=> AMP + Diphosphate + G13171 (R12867, EC 6.1.1.13). Catalysed by D-alanine--poly(phosphoribitol) ligase subunit 1: dltA; membrane protein involved in D-alanine export: patA_2; D-alanine transfer protein: ACR54_02800, ACR54_04109; D-alanine--poly(phosphoribitol) ligase subunit 2: ACR54_04110.
* D-Alanine + alpha-O-GlcNAcylated WTA => (Ala)1 (GlcNAc)2 (Gro)2 (ManNAc)1 (Rib-ol)1 (*)1 (P)3 (PP-Und)1. ATP + D-Alanine + alpha-O-GlcNAcylated WTA <=> AMP + Diphosphate + G13175 (R12871, EC 6.1.1.13). Catalysed by D-alanine--poly(phosphoribitol) ligase subunit 1: dltA; membrane protein involved in D-alanine export: patA_2; D-alanine transfer protein: ACR54_02800, ACR54_04109; D-alanine--poly(phosphoribitol) ligase subunit 2: ACR54_04110.
* D-Alanine + beta-O-GlcNAcylated WTA => (Ala)1 (GlcNAc)2 (Gro)2 (ManNAc)1 (Rib-ol)1 (*)1 (P)3 (PP-Und)1. ATP + D-Alanine + beta-O-GlcNAcylated WTA <=> AMP + Diphosphate + G13177 (R12873, EC 6.1.1.13). Catalysed by D-alanine--poly(phosphoribitol) ligase subunit 1: dltA; membrane protein involved in D-alanine export: patA_2; D-alanine transfer protein: ACR54_02800, ACR54_04109; D-alanine--poly(phosphoribitol) ligase subunit 2: ACR54_04110.
* D-Alanine + (GlcNAc)2 (Gro)2 (ManNAc)1 (Rib-ol)1 (*)1 (P)3 (PP-Und)1 => (Ala)1 (GlcNAc)2 (Gro)2 (ManNAc)1 (Rib-ol)1 (*)1 (P)3 (PP-Und)1. ATP + D-Alanine + G13178 <=> AMP + Diphosphate + G13179 (R12875, EC 6.1.1.13). Catalysed by D-alanine--poly(phosphoribitol) ligase subunit 1: dltA; membrane protein involved in D-alanine export: patA_2; D-alanine transfer protein: ACR54_02800, ACR54_04109; D-alanine--poly(phosphoribitol) ligase subunit 2: ACR54_04110.
* UDP-N-acetyl-alpha-D-glucosamine => UDP-2-acetamido-4-dehydro-2,6-dideoxyglucose. UDP-N-acetyl-alpha-D-glucosamine <=> UDP-2-acetamido-4-dehydro-2,6-dideoxyglucose + H2O (R10266, EC 4.2.1.135). Catalysed by UDP-N-acetylglucosamine 4,6-dehydratase: pglF (ACR54_00103).

## Compounds on the reference map, across all species
UDP-N-acetyl-alpha-D-glucosamine; Choline; D-Alanine; CDP-choline; Phosphatidylglycerol; CDP-glycerol; Choline phosphate; 1,2-Diacyl-sn-glycerol; CDP-ribitol; di-trans,poly-cis-Undecaprenyl diphosphate; UDP-2-acetamido-4-dehydro-2,6-dideoxyglucose; di-trans,poly-cis-Undecaprenyl phosphate; N-Acetyl-beta-D-mannosaminyl-(1->4)-N-acetyl-alpha-D-glucosaminyl-diphospho-ditrans,octacis-undecaprenol; UDP-D-glucose; UDP-D-galactose; UDP-N-acetyl-D-glucosamine; UDP-N-acetyl-D-galactosamine; UDP-N-acetyl-D-mannosamine; beta-GlcNAc-P-undecaprenol; N-Acetyl-alpha-D-glucosaminyl-diphospho-ditrans,octacis-undecaprenol; 4-O-[(2R)-1-Glycerophospho]-N-acetyl-beta-D-mannosaminyl-(1->4)-N-acetyl-alpha-D-glucosaminyl-diphospho-ditrans,octacis-undecaprenol; PolyGroP-WTA; alpha-Glycosylated WTA; Und-PP-GlcNAc-ManNAc-GroP-RboP; PolyRboP-WTA; beta-Glycosylated WTA; (Ala)1 (Glc)1 (GlcNAc)1 (Gro)1 (ManNAc)1 (Rib-ol)2 (*)1 (P)3 (PP-Und)1; (GlcNAc)1 (Gro)2 (ManNAc)1 (P)2 (PP-Und)1; (GlcNAc)1 (Gro)2 (ManNAc)1 (Rib-ol)1 (*)1 (P)3 (PP-Und)1; alpha-O-GlcNAcylated WTA; (Ala)1 (GlcNAc)2 (Gro)2 (ManNAc)1 (Rib-ol)1 (*)1 (P)3 (PP-Und)1; beta-O-GlcNAcylated WTA; (Ala)1 (GlcNAc)2 (Gro)2 (ManNAc)1 (Rib-ol)1 (*)1 (P)3 (PP-Und)1; (GlcNAc)2 (Gro)2 (ManNAc)1 (Rib-ol)1 (*)1 (P)3 (PP-Und)1; (Ala)1 (GlcNAc)2 (Gro)2 (ManNAc)1 (Rib-ol)1 (*)1 (P)3 (PP-Und)1; (Ala)1 (Glc)1 (GlcNAc)1 (Gro)2 (ManNAc)1 (*)1 (P)2 (PP-Und)1; beta-Glc-DAG; Glc2-DAG; GroP-Glc2DAG; Polyglycerolphosphate lipoteichoic acid; (DAG)1 (Glc)2 (GlcNAc)1 (Gro)2 (*)1 (P)2; (Ala)1 (DAG)1 (Glc)2 (GlcNAc)1 (Gro)2 (*)1 (P)2; alpha-Glc-DAG; GalGlc-DAG; GroP-Gal-Glc-DAG; Polyglycerolphosphate lipoteichoic acid; Und-P-Gal; (DAG)1 (Gal)2 (Glc)1 (Gro)2 (*)1 (P)2; (Ala)1 (DAG)1 (Gal)2 (Glc)1 (Gro)2 (*)1 (P)2; UDP-AATGal; (FucNAc4N)1 (PP-Und)1; (FucNAc4N)1 (Glc)1 (PP-Und)1; (FucNAc4N)1 (Glc)1 (Rib-ol)1 (P)1 (PP-Und)1; (FucNAc4N)1 (GalNAc)1 (Glc)1 (Rib-ol)1 (P)1 (PP-Und)1; (FucNAc4N)1 (GalNAc)2 (Glc)1 (Rib-ol)1 (P)1 (PP-Und)1; (Cho)1 (FucNAc4N)1 (GalNAc)2 (Glc)1 (Rib-ol)1 (P)2 (PP-Und)1; (Cho)2 (FucNAc4N)1 (GalNAc)2 (Glc)1 (Rib-ol)1 (P)3 (PP-Und)1; (Cho)4 (FucNAc4N)2 (GalNAc)4 (Glc)2 (Rib-ol)2 (*)1 (P)6 (PP-Und)1; (Cho)4 (DAG)1 (FucNAc4N)2 (GalNAc)4 (Glc)3 (Rib-ol)2 (*)1 (P)6

## Related pathways
* Glycerolipid metabolism; Terpenoid backbone biosynthesis
